L-leucine degradation in Cyanistes caeruleus

Class: Amino-acid degradation. Proteins placed by automatic annotation (unreviewed entries).

Sub-pathway: (S)-3-hydroxy-3-methylglutaryl-CoA from 3-isovaleryl-CoA
Step 1 of 3: isovaleryl-CoA dehydrogenase (EC 1.3.8.4); short-chain acyl-CoA dehydrogenase (EC 1.3.8.1). Genes: IVD (A0A8C0V8J3)
  3-methylbutanoyl-CoA + oxidized [electron-transfer flavoprotein] + H(+) = 3-methylbut-2-enoyl-CoA + reduced [electron-transfer flavoprotein] [RHEA:12276]
  pentanoyl-CoA + oxidized [electron-transfer flavoprotein] + H(+) = (2E)-pentenoyl-CoA + reduced [electron-transfer flavoprotein] [RHEA:43456]
  butanoyl-CoA + oxidized [electron-transfer flavoprotein] + H(+) = (2E)-butenoyl-CoA + reduced [electron-transfer flavoprotein] [RHEA:24004]
  hexanoyl-CoA + oxidized [electron-transfer flavoprotein] + H(+) = (2E)-hexenoyl-CoA + reduced [electron-transfer flavoprotein] [RHEA:43464]
Step 2 of 3: methylcrotonoyl-CoA carboxylase (EC 6.4.1.4). Genes: MCCC2 (A0A8C0UT59), LOC111932945 (A0A8C0ZAN5)
  3-methylbut-2-enoyl-CoA + hydrogencarbonate + ATP = 3-methyl-(2E)-glutaconyl-CoA + ADP + phosphate + H(+) [RHEA:13589]
